Chorismate biosynthesis in Xylaria flabelliformis

Class: Metabolic intermediate biosynthesis. Proteins placed by automatic annotation (unreviewed entries).

Sub-pathway: chorismate from D-erythrose 4-phosphate and phosphoenolpyruvate
Step 1 of 7: 3-deoxy-7-phosphoheptulonate synthase (EC 2.5.1.54). Genes: FHL15_005231 (A0A553I0W9)
  D-erythrose 4-phosphate + phosphoenolpyruvate + H2O = 7-phospho-2-dehydro-3-deoxy-D-arabino-heptonate + phosphate [RHEA:14717]
Step 6 of 7: 3-phosphoshikimate 1-carboxyvinyltransferase (EC 2.5.1.19); 3-dehydroquinate synthase (EC 4.2.3.4); 3-dehydroquinate dehydratase (EC 4.2.1.10); shikimate dehydrogenase (NADP(+)) (EC 1.1.1.25); shikimate kinase (EC 2.7.1.71). Genes: FHL15_006195 (A0A553HXY0)
  3-phosphoshikimate + phosphoenolpyruvate = 5-O-(1-carboxyvinyl)-3-phosphoshikimate + phosphate [RHEA:21256]
  7-phospho-2-dehydro-3-deoxy-D-arabino-heptonate = 3-dehydroquinate + phosphate [RHEA:21968]
  3-dehydroquinate = 3-dehydroshikimate + H2O [RHEA:21096]
  shikimate + NADP(+) = 3-dehydroshikimate + NADPH + H(+) [RHEA:17737]
  shikimate + ATP = 3-phosphoshikimate + ADP + H(+) [RHEA:13121]
Step 7 of 7: chorismate synthase (EC 4.2.3.5). Genes: FHL15_004433 (A0A553I386)
  5-O-(1-carboxyvinyl)-3-phosphoshikimate = chorismate + phosphate [RHEA:21020]
